Leucodelphinidin biosynthesis

Organism: Cannabis sativa subsp. indica
Source: Plant Reactome R-CSK-1119322; GO: obsolete leucoanthocyanidin biosynthetic process (GO:0051557)

Inferred computationally, by protein orthology, from the curated rice pathway; names of forms and residue numbers follow that pathway's proteins.

Part of: Secondary metabolism

Steps (the source gives no order):

Reaction 1: eriodictyol+O2+alpha-ketoglutarate->dihydroquercetin+CO2+succinate
Equation: eriodictyol + O2 + 2OG => dihydroquercetin + CO2 + SUCCA
Location: cytosol
Enzyme or catalyst: Homologues of Flavanone-3-hydroxylase, putative (LOC_Os04g56700.1), flavanone 3-dioxygenase activity (EC 1.14.11.9)
Where:
  2OG = 2-oxoglutarate(2-)
  dihydroquercetin = (+)-taxifolin
  SUCCA = succinate(2-)
  Homologues of Flavanone-3-hydroxylase, putative (LOC_Os04g56700.1) = any of PK18994.1, PK12191.1

Reaction 2: dihydrokaempferol + NADPH + H+ + O2 -> dihydroquercetin + NADP+ + H2O
Equation: dihydrokaempferol + NADPH + H+ + O2 => dihydroquercetin + NADP+ + H2O
Location: cytosol
Enzyme or catalyst: Homologues of flavonoid-3-hydroxylase (LOC_OS10G16974.1), flavonoid 3'-monooxygenase activity (EC 1.14.14.82)
Where:
  Homologues of flavonoid-3-hydroxylase (LOC_OS10G16974.1) = any of PK02980.1, PK05650.1

Participating genes (4): PK02980.1, PK05650.1, PK12191.1, PK18994.1